Organism: Kitasatospora griseola. Proteins placed by automatic annotation (unreviewed entries).

Sub-pathway: FAD from FMN
Step 1 of 1: FAD synthase (EC 2.7.7.2); riboflavin kinase (EC 2.7.1.26). Genes: TR51_07940 (A0A0D0NC93)
  FMN + ATP + H(+) = FAD + diphosphate [RHEA:17237]
  riboflavin + ATP = FMN + ADP + H(+) [RHEA:14357]

Pathway: FAD biosynthesis (cofactor biosynthesis) in Kitasatospora griseola.
